Organism: Anaerocolumna sedimenticola. Proteins placed by automatic annotation (unreviewed entries).

Member: phosphopentomutase (EC 5.4.2.7). Genes: deoB (Ana3638_04125, A0A6P1TJH6)
  alpha-D-ribose 1-phosphate = D-ribose 5-phosphate [RHEA:18793]
  2-deoxy-alpha-D-ribose 1-phosphate = 2-deoxy-D-ribose 5-phosphate [RHEA:27658]

Pathway: 5-phospho-alpha-D-ribose 1-diphosphate biosynthesis (metabolic intermediate biosynthesis) in Anaerocolumna sedimenticola.
